Peroxisome - Trichosporon asahii var. asahii
KEGG pathway tasa04146
Organism: Trichosporon asahii var. asahii (Eukaryotes > Fungi > Basidiomycetes > Tremellomycetes)
Derived from the reference map by orthology, which does not show that the pathway is active here.
Class: Cellular Processes > Transport and catabolism

Peroxisomes are essential organelles that play a key role in redox signalling and lipid homeostasis. They contribute to many crucial metabolic processes such as fatty acid oxidation, biosynthesis of ether lipids and free radical detoxification. The biogenesis of peroxisomes starts with the early peroxins PEX3, PEX16 and PEX19 and proceeds via several steps. The import of membrane proteins into peroxisomes needs PEX19 for recognition, targeting and insertion via docking at PEX3. Matrix proteins in the cytosol are recognized by peroxisomal targeting signals (PTS) and transported to the docking complex at the peroxisomal membrane. Peroxisomes' deficiencies lead to severe and often fatal inherited peroxisomal disorders (PD). PDs are usually classified in two groups. The first group is disorders of peroxisome biogenesis which include Zellweger syndrome, and the second group is single peroxisomal enzyme deficiencies.

Interactions and regulation (reference wiring, genes placed by orthology):
- Key: -> activation, -| inhibition, => induced expression, =| repressed expression, --- binding, -+- dissociation, ..> indirect effect, -/- lost interaction, ... state change.
- A1Q1_01673 [PEX1] is linked to A1Q1_03780 [PEX6] (relation type not given)
- A1Q1_04648 [PEX7] is linked to A1Q1_04708 [PEX5]/A1Q1_07827 [PEX5] (relation type not given)
- A1Q1_04708 [PEX5]/A1Q1_07827 [PEX5] is linked to A1Q1_00297 [PEX14] (relation type not given)
- A1Q1_03239 [PEX13] is linked to A1Q1_00297 [PEX14] (relation type not given)

Genes:
- A1Q1_06632: putative peroxisomal membrane protein pex16 [K13335]
- A1Q1_06226: Pex3p [K13336]
- A1Q1_07923: peroxisome biogenesis protein peroxin 19 (Pex19) [K13337]
- A1Q1_01673: hypothetical protein [K13338; EC 3.6.4.-]
- A1Q1_03780: hypothetical protein [K13339; EC 3.6.4.-]
- A1Q1_04648: hypothetical protein [K13341]
- A1Q1_04708: peroxisome targeting signal receptor [K13342]
- A1Q1_07827: peroxisome targeting sequence binding protein [K13342]
- A1Q1_00297: hypothetical protein [K13343]
- A1Q1_03239: peroxisomal membrane protein pex13 (peroxin-13) [K13344]
- A1Q1_00954: hypothetical protein [K13345]
- A1Q1_05539: peroxisome assembly protein per8 (peroxin-10) [K13346; EC 2.3.2.27]
- A1Q1_05788: peroxisome assembly protein [K06664; EC 2.3.2.27, 2.3.2.36]
- A1Q1_02666: hypothetical protein [K13348]
- A1Q1_03688: hypothetical protein [K13348]
- A1Q1_04878: hypothetical protein [K13348]
- A1Q1_08273: hypothetical protein [K13348]
- A1Q1_00823: peroxisomal protein [K13350]
- A1Q1_05620: hypothetical protein [K13352]
- A1Q1_05652: adenine nucleotide transporter [K13354]
- A1Q1_07090: peroxisomal membrane protein [K13354]
- A1Q1_08106: hypothetical protein [K01796; EC 5.1.99.4]
- A1Q1_08108: hypothetical protein [K01796; EC 5.1.99.4]
- A1Q1_00543: acyl-coenzyme A oxidase [K00232; EC 1.3.3.6]
- A1Q1_00549: acyl-CoA oxidase [K00232; EC 1.3.3.6]
- A1Q1_01228: Acyl-coenzyme A oxidase I [K00232; EC 1.3.3.6]
- A1Q1_03740: hypothetical protein [K08764; EC 2.3.1.176]
- A1Q1_01190: hypothetical protein [K07513; EC 2.3.1.16]
- A1Q1_03408: hypothetical protein [K07513; EC 2.3.1.16]
- A1Q1_03577: acetyl-CoA C-acyltransferase [K07513; EC 2.3.1.16]
- A1Q1_06332: hypothetical protein [K07513; EC 2.3.1.16]
- A1Q1_06590: hypothetical protein [K07513; EC 2.3.1.16]
- A1Q1_00949: 2,4-dienoyl-CoA reductase [K13237; EC 1.3.1.124]
- A1Q1_02398: hypothetical protein [K12663; EC 5.3.3.21]
- A1Q1_01309: adrenoleukodystrophy protein [K15628; EC 7.6.2.4]
- A1Q1_04937: ATP-binding cassette (ABC) transporter [K15628; EC 7.6.2.4]
- A1Q1_02691: long-chain-fatty-acid-CoA ligase [K01897; EC 6.2.1.3]
- A1Q1_06410: long-chain-fatty-acid-CoA-ligase [K01897; EC 6.2.1.3]
- A1Q1_03480: Peroxisomal 3,2-trans-enoyl-CoA isomerase [K13239; EC 5.3.3.8]
- A1Q1_02010: NAD+ diphosphatase [K03426; EC 3.6.1.22]
- A1Q1_01357: carnitine O-acetyltransferase [K00624; EC 2.3.1.7]
- A1Q1_03978: carnitine acetyltransferase [K00624; EC 2.3.1.7]
- A1Q1_05519: hypothetical protein [K00624; EC 2.3.1.7]
- A1Q1_07906: carnitine acetyltransferase [K00624; EC 2.3.1.7]
- A1Q1_00925: alanine-glyoxylate transaminase [K00830; EC 2.6.1.44, 2.6.1.45, 2.6.1.51]
- A1Q1_01063: hypothetical protein [K00273; EC 1.4.3.3]
- A1Q1_03993: hypothetical protein [K00273; EC 1.4.3.3]
- A1Q1_07008: isocitrate dehydrogenase (NADP+) [K00031; EC 1.1.1.42]
- A1Q1_03372: hypothetical protein [K00306; EC 1.5.3.1, 1.5.3.7]
- A1Q1_06447: hypothetical protein [K00306; EC 1.5.3.1, 1.5.3.7]
- A1Q1_07975: hypothetical protein [K00306; EC 1.5.3.1, 1.5.3.7]
- A1Q1_02699: hypothetical protein [K01640; EC 4.1.3.4]
- A1Q1_05494: hypothetical protein [K03781; EC 1.11.1.6]
- A1Q1_07102: hypothetical protein [K03781; EC 1.11.1.6]
- A1Q1_06521: Cu,Zn-superoxide dismutase [K04565; EC 1.15.1.1]
- A1Q1_07015: Superoxide dismutase [K04565; EC 1.15.1.1]
- A1Q1_02760: manganese superoxide dismutase [K04564; EC 1.15.1.1]
